MapMan bin: Photosynthesis > photophosphorylation > linear electron flow > ferredoxin-NADP reductase (FNR) activity > FNR membrane-tethering
Species: Cucumis sativus
Database: MapMan bin assignment (MapMan store resource 536)
Identifier: 1.1.5.2.2
Parent bin: Photosynthesis > photophosphorylation > linear electron flow > ferredoxin-NADP reductase (FNR) activity
Child terms with annotated genes: Photosynthesis > photophosphorylation > linear electron flow > ferredoxin-NADP reductase (FNR) activity > FNR membrane-tethering > FNR-recruitment protein (TROL) (1); Photosynthesis > photophosphorylation > linear electron flow > ferredoxin-NADP reductase (FNR) activity > FNR membrane-tethering > FNR-interacting protein (TIC62) (1)

Photosynthesis > photophosphorylation > linear electron flow > ferredoxin-NADP reductase (FNR) activity > FNR membrane-tethering > FNR-recruitment protein (TROL) (1):
csav3_3g008160

Photosynthesis > photophosphorylation > linear electron flow > ferredoxin-NADP reductase (FNR) activity > FNR membrane-tethering > FNR-interacting protein (TIC62) (1):
- csav3_7g010200
